# Lysine degradation - Polaribacter sp. Q13
KEGG pathway polq00310
Organism: Polaribacter sp. Q13 (Prokaryotes > Bacteria > Bacteroidota > Polaribacter)
Genes are placed on KEGG's reference pathway by orthology. The organism may not use every step.
Class: Metabolism > Amino acid metabolism

Reactions:
  5-Oxopentanoate <=> Glutarate. 5-Oxopentanoate + NAD+ + H2O <=> Glutarate + NADH + H+ (R02401, EC 1.2.1.20). Catalysed by succinate-semialdehyde dehydrogenase / glutarate-semialdehyde dehydrogenase: JOP69_03145, JOP69_18205.
  Glutaryl-CoA => Crotonoyl-CoA. Glutaryl-CoA + Electron-transferring flavoprotein <=> Crotonoyl-CoA + Reduced electron-transferring flavoprotein + CO2 (R02488, EC 1.3.8.6). Catalysed by glutaryl-CoA dehydrogenase: JOP69_13345.
  Acetoacetyl-CoA => Acetyl-CoA. 2 Acetyl-CoA <=> CoA + Acetoacetyl-CoA (R00238, EC 2.3.1.9). Catalysed by acetyl-CoA C-acetyltransferase: JOP69_07315.
  L-Lysine <=> D-Lysine (R00460, EC 5.1.1.10). Catalysed by amino-acid racemase: JOP69_01005, JOP69_04135.
  [Dihydrolipoyllysine-residue succinyltransferase] S-glutaryldihydrolipoyllysine => Glutaryl-CoA. Glutaryl-CoA + Enzyme N6-(dihydrolipoyl)lysine <=> CoA + [Dihydrolipoyllysine-residue succinyltransferase] S-glutaryldihydrolipoyllysine (R02571, EC 2.3.1.61). Catalysed by 2-oxoglutarate dehydrogenase E2 component (dihydrolipoamide succinyltransferase): JOP69_00125, odhB (JOP69_08875).
  Enzyme N6-(dihydrolipoyl)lysine => Enzyme N6-(lipoyl)lysine. Enzyme N6-(dihydrolipoyl)lysine + NAD+ <=> Enzyme N6-(lipoyl)lysine + NADH + H+ (R07618, EC 1.8.1.4). Catalysed by dihydrolipoyl dehydrogenase: lpdA (JOP69_10590), lpdA (JOP69_16965).
  4-Trimethylammoniobutanal => 4-Trimethylammoniobutanoate. 4-Trimethylammoniobutanal + NAD+ + H2O <=> 4-Trimethylammoniobutanoate + NADH + H+ (R03283, EC 1.2.1.3). Catalysed by aldehyde dehydrogenase (NAD+): JOP69_15655.
